MapMan bin: Protein biosynthesis > ribosome biogenesis > rRNA biosynthesis > rRNA transcription > regulatory protein (NOF1)
Species: Zea mays
Database: MapMan bin assignment (MapMan store resource 537)
Identifier: 17.1.1.1.2
Parent bin: Protein biosynthesis > ribosome biogenesis > rRNA biosynthesis > rRNA transcription

Genes assigned to this bin (1):
- LOC103640742 (U3 small nucleolar RNA-associated protein 25)
